Drug metabolism - other enzymes - Pseudomyrmex gracilis (graceful twig ant)
KEGG pathway pgc00983
Organism: Pseudomyrmex gracilis (graceful twig ant) (Eukaryotes > Animals > Insects > Hymenoptera)
Projected from a reference pathway through KEGG orthologs, so not all of it need apply to this organism.
Class: Metabolism > Xenobiotics biodegradation and metabolism

## Reactions
- 5'-Deoxy-5-fluorocytidine => Doxifluridine (JP19/INN). 5'-Deoxy-5-fluorocytidine + H2O <=> 5'-Deoxy-5-fluorouridine + Ammonia (R08221, EC 3.5.4.5). Catalysed by cytidine deaminase: 109859733.
- Fluorouracil (JP19/USP/INN) => 5,6-Dihydro-5-fluorouracil. 5-FU + NADPH + H+ <=> 5,6-Dihydro-5-fluorouracil + NADP+ (R08226, EC 1.3.1.2). Catalysed by dihydropyrimidine dehydrogenase (NADP+): su(r) (109853586).
- 5,6-Dihydro-5-fluorouracil => alpha-Fluoro-beta-ureidopropionic acid. 5,6-Dihydro-5-fluorouracil + H2O <=> alpha-Fluoro-beta-ureidopropionic acid (R08227, EC 3.5.2.2). Catalysed by dihydropyrimidinase: CRMP (109858117).
- alpha-Fluoro-beta-ureidopropionic acid => alpha-Fluoro-beta-alanine. alpha-Fluoro-beta-ureidopropionic acid + H2O <=> alpha-Fluoro-beta-alanine + CO2 + Ammonia (R08228, EC 3.5.1.6). Catalysed by beta-ureidopropionase: pyd3 (109861775).
- Fluorouracil (JP19/USP/INN) <=> 5-Fluorouridine. 5-FU + alpha-D-Ribose 1-phosphate <=> 5-Fluorouridine + Orthophosphate (R08229, EC 2.4.2.3). Catalysed by uridine phosphorylase: 109852782.
- 5-Fluorouridine => 5-Fluorouridine monophosphate. 5-Fluorouridine + ATP <=> 5-Fluorouridine monophosphate + ADP (R08232, EC 2.7.1.48). Catalysed by uridine kinase: Uck (109854178), l(2)k01209 (109856024).
- 5-Fluorouridine monophosphate => 5-Fluorouridine diphosphate. ATP + 5-Fluorouridine monophosphate <=> ADP + 5-Fluorouridine diphosphate (R11891, EC 2.7.4.14). Catalysed by UMP-CMP kinase: Dak1 (109864250).
- 5-Fluorouridine diphosphate => 5-Fluorodeoxyuridine diphosphate. 5-Fluorodeoxyuridine diphosphate + Thioredoxin disulfide + H2O <=> 5-Fluorouridine diphosphate + Thioredoxin (R11893, EC 1.17.4.1). Catalysed by ribonucleoside-diphosphate reductase subunit M1: RnrL (109854085), 109856119, 109857092; ribonucleoside-diphosphate reductase subunit M2: 109854244, 109854278.
- 5-Fluorodeoxyuridine diphosphate => 5-Fluorodeoxyuridine triphosphate. ATP + 5-Fluorodeoxyuridine diphosphate <=> ADP + 5-Fluorodeoxyuridine triphosphate (R11895, EC 2.7.4.6). Catalysed by nucleoside-diphosphate kinase: awd (109856800), nmdyn-D7 (109858208), 109858780.
- 5-Fluorodeoxyuridine triphosphate => 5-Fluorodeoxyuridine monophosphate. 5-Fluorodeoxyuridine triphosphate + H2O <=> 5-Fluorodeoxyuridine monophosphate + Diphosphate (R11896, EC 3.6.1.23). Catalysed by dUTP diphosphatase: 109860464.
- 5-Fluorodeoxyuridine monophosphate => 5-Fluorodeoxyuridine diphosphate. ATP + 5-Fluorodeoxyuridine monophosphate <=> ADP + 5-Fluorodeoxyuridine diphosphate (R11892, EC 2.7.4.14). Catalysed by UMP-CMP kinase: Dak1.
- 5-Fluorouridine diphosphate => 5-Fluorouridine triphosphate. ATP + 5-Fluorouridine diphosphate <=> ADP + 5-Fluorouridine triphosphate (R11894, EC 2.7.4.6). Catalysed by nucleoside-diphosphate kinase: awd, nmdyn-D7, 109858780.
- Fluorouracil (JP19/USP/INN) => 5-Fluorouridine monophosphate. 5-FU + 5-Phospho-alpha-D-ribose 1-diphosphate <=> 5-Fluorouridine monophosphate + Diphosphate (R08231, EC 2.4.2.10). Catalysed by uridine monophosphate synthetase: r-l (109859898).
- Mercaptopurine (INN) => 6-Thiourate. 6-Mercaptopurine + 2 H2O + 2 Oxygen <=> 6-Thiourate + 2 Hydrogen peroxide (R08235, EC 1.17.3.2). Catalysed by xanthine dehydrogenase/oxidase: ry (109853916), 109856224.
- 6-Thioinosine-5'-monophosphate => 6-Thioxanthine 5'-monophosphate. 6-Thioinosine-5'-monophosphate + NAD+ + H2O <=> 6-Thioxanthine 5'-monophosphate + NADH + H+ (R08240, EC 1.1.1.205). Catalysed by IMP dehydrogenase: ras (109860722).
- 6-Thioxanthine 5'-monophosphate => 6-Thioguanosine monophosphate. 6-Thioxanthine 5'-monophosphate + ATP + L-Glutamine + H2O <=> 6-Thioguanosine monophosphate + AMP + Diphosphate + L-Glutamate (R08244, EC 6.3.5.2). Catalysed by GMP synthase (glutamine-hydrolysing): bur (109860122).
- 6-Mercaptopurine ribonucleoside triphosphate => 6-Thioinosine-5'-monophosphate. 6-Mercaptopurine ribonucleoside triphosphate + H2O <=> 6-Thioinosine-5'-monophosphate + Diphosphate (R08243, EC 3.6.1.66). Catalysed by XTP/dITP diphosphohydrolase: 109854478.
- Hepatotoxins => R-S-Glutathione. Hepatotoxins + Glutathione <=> R-S-Glutathione (R11905, EC 2.5.1.18). Catalysed by glutathione S-transferase: 109853896, gfzf (109857068), 109857721, 109858549, 109859122.
- SN-38 => SN38 glucuronide. SN-38 + UDP-glucuronate <=> SN38 glucuronide + UDP (R08259, EC 2.4.1.17). Catalysed by glucuronosyltransferase: 109854100, 109854339, 109854851, 109855231, 109857356, 109857806, 109859296, 109863956, 109863961, 109864011.
- SN38 glucuronide => SN-38. SN38 glucuronide + H2O <=> SN-38 + D-Glucuronate (R08260, EC 3.2.1.31). Catalysed by beta-glucuronidase: 109852345.
